Organism: Physcomitrium patens
Source: MapMan bin assignment (MapMan store resource 542)

Genes assigned to this bin (2):
- pp3c13_10420v3.1
- pp3c3_10720v3.1

MapMan bin: RNA processing > pre-RNA splicing > spliceosome-associated non-snRNP MOS4-associated complex (MAC) > associated components > component CRN/MAC10
Identifier: 16.1.3.2.6
Parent bin: RNA processing > pre-RNA splicing > spliceosome-associated non-snRNP MOS4-associated complex (MAC) > associated components
